Serine biosynthesis in Acidobacterium capsulatum ATCC 51196

Genome GCF_000022565.1 (Acidobacteriota); 3 of 4 orthologous groups present.

- SerA, Phosphoglycerate dehydrogenase (COG0111; EC 1.1.1.95): ACP_RS11115 (WP_015897423.1, 321 aa), ACP_RS11385 (WP_015897478.1, 525 aa)
- SerB, Phosphoserine phosphatase (COG0560; EC 3.1.3.3): ACP_RS14180 (WP_041839612.1, 243 aa), ACP_RS14650 (WP_041839624.1, 413 aa)
- GlyA, Glycine/serine hydroxymethyltransferase (COG0112; EC 2.1.2.1): ACP_RS13560 (WP_193760147.1, 423 aa)
Not found in this genome: SerC (COG1932)
